5-phospho-alpha-D-ribose 1-diphosphate biosynthesis in Granulicella pectinivorans

Class: Metabolic intermediate biosynthesis. Proteins placed by automatic annotation (unreviewed entries).

Sub-pathway: 5-phospho-alpha-D-ribose 1-diphosphate from D-ribose 5-phosphate (route I)
Step 1 of 1: ribose-phosphate diphosphokinase (EC 2.7.6.1). Genes: prs (SAMN05421771_1609, A0A1I6M0G5)
  D-ribose 5-phosphate + ATP = 5-phospho-alpha-D-ribose 1-diphosphate + AMP + H(+) [RHEA:15609]
